MapMan bin: RNA processing > RNA surveillance > exosome complex > EXO9 core complex > component RRP45
Species: Chenopodium quinoa
Database: MapMan bin assignment (PLAZA 5.0)
Identifier: 16.4.1.1.5
Parent bin: RNA processing > RNA surveillance > exosome complex > EXO9 core complex

Genes assigned to this bin (4):
- LOC110738990 (exosome complex component RRP45B-like)
- LOC110735153 (exosome complex component RRP45B-like)
- LOC110705620 (exosome complex component RRP45B-like)
- AUR62023015
